EMSY: predicted functional interactions
Reactome functional interaction network. Organism: Homo sapiens.

EMSY has a predicted functional interaction (classifier score) with NR2C2 (0.88).